A KEGG organism pathway
Organism: Neisseria animaloris (Prokaryotes > Bacteria > Betaproteobacteria > Neisseria)
Derived from the reference map by orthology, which does not show that the pathway is active here.

Reaction sequence 1
Step 1: D-Glucose 1-phosphate => dTDP-glucose. dTTP + D-Glucose 1-phosphate <=> Diphosphate + dTDP-glucose (R02328, EC 2.7.7.24). Catalysed by glucose-1-phosphate thymidylyltransferase: rfbA (NCTC12227_01273).
Step 2: dTDP-glucose => dTDP-4-oxo-6-deoxy-D-glucose. dTDP-glucose <=> dTDP-4-oxo-6-deoxy-D-glucose + H2O (R06513, EC 4.2.1.46). Catalysed by dTDP-glucose 4,6-dehydratase: rffG (NCTC12227_01272).
Step 3: dTDP-4-oxo-6-deoxy-D-glucose <=> dTDP-4-dehydro-beta-L-rhamnose (R06514, EC 5.1.3.13). Catalysed by dTDP-4-dehydrorhamnose 3,5-epimerase: rfbC1 (NCTC12227_01274), rmlC (NCTC12227_01556).
Step 4: dTDP-4-dehydro-beta-L-rhamnose => dTDP-L-rhamnose. dTDP-L-rhamnose + NADP+ <=> dTDP-4-dehydro-beta-L-rhamnose + NADPH + H+ (R02777, EC 1.1.1.133). Catalysed by dTDP-4-dehydrorhamnose reductase: rfbD (NCTC12227_01275).

Reaction sequence 2 (genes listed for only part of it)
Step 1: UDP-N-acetyl-alpha-D-glucosamine => UDP-N-acetyl-2-amino-2-deoxy-D-glucuronate. UDP-N-acetyl-alpha-D-glucosamine + 2 NAD+ + H2O <=> UDP-N-acetyl-2-amino-2-deoxy-D-glucuronate + 2 NADH + 2 H+ (R00421, EC 1.1.1.136). Catalysed by UDP-N-acetyl-D-glucosamine dehydrogenase: tuaD (NCTC12227_01670).
Step 2: UDP-N-acetyl-2-amino-2-deoxy-D-glucuronate => UDP-2-acetamido-2-deoxy-alpha-D-ribo-hex-3-uluronate. UDP-N-acetyl-2-amino-2-deoxy-D-glucuronate + NAD+ <=> UDP-2-acetamido-2-deoxy-alpha-D-ribo-hex-3-uluronate + NADH + H+ (R10140, EC 1.1.1.335). Catalysed by UDP-N-acetyl-2-amino-2-deoxyglucuronate dehydrogenase: gfo (NCTC12227_01671).
Step 3: UDP-2-acetamido-2-deoxy-alpha-D-ribo-hex-3-uluronate => UDP-2-acetamido-3-amino-2,3-dideoxy-alpha-D-glucuronate. UDP-2-acetamido-2-deoxy-alpha-D-ribo-hex-3-uluronate + L-Glutamate <=> UDP-2-acetamido-3-amino-2,3-dideoxy-alpha-D-glucuronate + 2-Oxoglutarate (R10141, EC 2.6.1.98). Catalysed by UDP-2-acetamido-2-deoxy-ribo-hexuluronate aminotransferase: pglC_1 (NCTC12227_01674).
Step 4: UDP-2-acetamido-3-amino-2,3-dideoxy-alpha-D-glucuronate => UDP-2,3-diacetamido-2,3-dideoxy-alpha-D-glucuronate. Acetyl-CoA + UDP-2-acetamido-3-amino-2,3-dideoxy-alpha-D-glucuronate <=> CoA + UDP-2,3-diacetamido-2,3-dideoxy-alpha-D-glucuronate (R10100, EC 2.3.1.201). Catalysed by UDP-2-acetamido-3-amino-2,3-dideoxy-glucuronate N-acetyltransferase: dapH (NCTC12227_01673).
Step 5: UDP-2,3-diacetamido-2,3-dideoxy-alpha-D-glucuronate => UDP-2,3-diacetamido-2,3-dideoxy-alpha-D-mannuronate. Reaction R09600. No gene is listed for this step.

Further reactions
UDP-N-acetyl-alpha-D-glucosamine => UDP-2-acetamido-4-dehydro-2,6-dideoxyglucose. UDP-N-acetyl-alpha-D-glucosamine <=> UDP-2-acetamido-4-dehydro-2,6-dideoxyglucose + H2O (R10266, EC 4.2.1.135). Catalysed by UDP-N-acetylglucosamine 4,6-dehydratase: capD (NCTC12227_01683).
UDP-glucose => UDP-glucuronate. UDP-glucose + H2O + 2 NAD+ <=> UDP-glucuronate + 2 NADH + 2 H+ (R00286, EC 1.1.1.22). Catalysed by UDPglucose 6-dehydrogenase: ugd (NCTC12227_00037).
CDP-4-dehydro-6-deoxy-D-glucose => CDP-4-dehydro-3,6-dideoxy-D-glucose. CDP-4-dehydro-3,6-dideoxy-D-glucose + NAD+ + H2O <=> CDP-4-dehydro-6-deoxy-D-glucose + NADH + H+ (R03391, EC 1.17.1.1). Catalysed by CDP-4-dehydro-6-deoxyglucose reductase, E3: ascD (NCTC12227_00853).
CDP-4-dehydro-6-deoxy-D-glucose => CDP-4-dehydro-3,6-dideoxy-D-glucose. CDP-4-dehydro-3,6-dideoxy-D-glucose + NADP+ + H2O <=> CDP-4-dehydro-6-deoxy-D-glucose + NADPH + H+ (R03392, EC 1.17.1.1). Catalysed by CDP-4-dehydro-6-deoxyglucose reductase, E3: ascD.
D-Glucose 1-phosphate <=> UDP-glucose. UTP + D-Glucose 1-phosphate <=> Diphosphate + UDP-glucose (R00289, EC 2.7.7.9). Catalysed by UTP--glucose-1-phosphate uridylyltransferase: gtaB (NCTC12227_00544).
N-Acetyl-alpha-D-glucosamine 1-phosphate => UDP-N-acetyl-alpha-D-glucosamine. UTP + N-Acetyl-alpha-D-glucosamine 1-phosphate <=> Diphosphate + UDP-N-acetyl-alpha-D-glucosamine (R00416, EC 2.7.7.23). Catalysed by bifunctional UDP-N-acetylglucosamine pyrophosphorylase / glucosamine-1-phosphate N-acetyltransferase: glmU (NCTC12227_01925).

Other genes on the map
galE (NCTC12227_01550): UDP-glucose 4-epimerase (galactowaldenase; UDP-galactose 4-epimerase) [K01784; EC 5.1.3.2]

The pathway described above: O-Antigen nucleotide sugar biosynthesis - Neisseria animaloris
KEGG pathway nani00541
Class: Metabolism > Glycan biosynthesis and metabolism

Modules complete in this genome
CMP-KDO biosynthesis, ribulose-5P => CMP-KDO (M00063)
ADP-LDmanHep biosynthesis, sedoheptulose-7P => ADP-LDmanHep (M00064)
dTDP-L-Rha biosynthesis, Glc-1P => dTDP-L-Rha (M00793)
